MapMan bin: Redox homeostasis > ascorbate-based redox regulation > cyt-b561 electron shuttle hemoprotein (CYBASC)
Species: Calamus simplicifolius
Database: MapMan bin assignment (PLAZA 5.0)
Identifier: 10.5.5
Parent bin: Redox homeostasis > ascorbate-based redox regulation

Genes assigned to this bin (14):
CALSI_Maker00002668, CALSI_Maker00004924, CALSI_Maker00009027, CALSI_Maker00009493, CALSI_Maker00012185, CALSI_Maker00012516, CALSI_Maker00012517, CALSI_Maker00017572, CALSI_Maker00020242, CALSI_Maker00029428, CALSI_Maker00037185, CALSI_Maker00037192, CALSI_Maker00049145, CALSI_Maker00050862
